Organism: Thermomonospora echinospora. Proteins placed by automatic annotation (unreviewed entries).

Sub-pathway: sn-glycerol 3-phosphate from glycerol
Step 1 of 1: glycerol kinase (EC 2.7.1.30). Genes: glpK (SAMN04489712_10577, A0A1H5ZZ50)
  glycerol + ATP = sn-glycerol 3-phosphate + ADP + H(+) [RHEA:21644]

Pathway: glycerol degradation via glycerol kinase pathway (polyol metabolism) in Thermomonospora echinospora.
